Protein biosynthesis > translation initiation > pre-initiation complex (PIC) > eIF2 Met-tRNA binding factor complex > eIF2-alpha component
Cyanidioschyzon merolae, MapMan bin assignment (Mercator4 X4, Ensembl Plants 39)

Identifier: 17.3.1.3.1
Parent bin: Protein biosynthesis > translation initiation > pre-initiation complex (PIC) > eIF2 Met-tRNA binding factor complex

Genes assigned to this bin (1):
- CYME_CMN210C (eukaryotic translation initiation factor eIF-2 alpha subunit)
